A KEGG organism pathway
Organism: Stenotrophomonas acidaminiphila (Prokaryotes > Bacteria > other Gammaproteobacteria > Stenotrophomonas)
Derived from the reference map by orthology, which does not show that the pathway is active here.

Reaction sequence 1
(1) L-Leucine <=> 4-Methyl-2-oxopentanoate. L-Leucine + 2-Oxoglutarate <=> 4-Methyl-2-oxopentanoate + L-Glutamate (R01090, EC 2.6.1.42). Catalysed by branched-chain amino acid aminotransferase: ilvE (AOT14_08120).
(2) 4-Methyl-2-oxopentanoate + Enzyme N6-(lipoyl)lysine => [Dihydrolipoyllysine-residue (2-methylpropanoyl)transferase] S-(3-methylbutanoyl)dihydrolipoyllysine. 4-Methyl-2-oxopentanoate + Thiamin diphosphate <=> 3-Methyl-1-hydroxybutyl-ThPP + CO2 (R07601, EC 1.2.4.4). Catalysed by 2-oxoisovalerate dehydrogenase E1 component subunit alpha: pdhA (AOT14_32820); 2-oxoisovalerate dehydrogenase E1 component subunit beta: AOT14_32830; 2-oxoisovalerate dehydrogenase E1 component: AOT14_22180. Then: 3-Methyl-1-hydroxybutyl-ThPP + Enzyme N6-(lipoyl)lysine <=> [Dihydrolipoyllysine-residue (2-methylpropanoyl)transferase] S-(3-methylbutanoyl)dihydrolipoyllysine + Thiamin diphosphate (R07602, EC 1.2.4.4). Catalysed by 2-oxoisovalerate dehydrogenase E1 component subunit alpha: pdhA; 2-oxoisovalerate dehydrogenase E1 component subunit beta: AOT14_32830; 2-oxoisovalerate dehydrogenase E1 component: AOT14_22180.
(3) [Dihydrolipoyllysine-residue (2-methylpropanoyl)transferase] S-(3-methylbutanoyl)dihydrolipoyllysine => 3-Methylbutanoyl-CoA + Enzyme N6-(dihydrolipoyl)lysine. 3-Methylbutanoyl-CoA + Enzyme N6-(dihydrolipoyl)lysine <=> CoA + [Dihydrolipoyllysine-residue (2-methylpropanoyl)transferase] S-(3-methylbutanoyl)dihydrolipoyllysine (R04097, EC 2.3.1.168). Catalysed by 2-oxoisovalerate dehydrogenase E2 component (dihydrolipoyl transacylase): AOT14_32850.
(4) Enzyme N6-(dihydrolipoyl)lysine => Enzyme N6-(lipoyl)lysine. Enzyme N6-(dihydrolipoyl)lysine + NAD+ <=> Enzyme N6-(lipoyl)lysine + NADH + H+ (R07618, EC 1.8.1.4). Catalysed by dihydrolipoyl dehydrogenase: lpdA (AOT14_03040), odhL (AOT14_23300).
(5) From the product of step 3: 3-Methylbutanoyl-CoA => 3-Methylcrotonyl-CoA. 3-Methylbutanoyl-CoA + FAD <=> 3-Methylcrotonyl-CoA + FADH2 (R04095, EC 1.3.8.4). Catalysed by isovaleryl-CoA dehydrogenase: AOT14_34690.
(6) 3-Methylcrotonyl-CoA => 3-Methylglutaconyl-CoA. ATP + 3-Methylcrotonyl-CoA + HCO3- <=> ADP + Orthophosphate + 3-Methylglutaconyl-CoA (R04138, EC 6.4.1.4). Catalysed by 3-methylcrotonyl-CoA carboxylase alpha subunit: AOT14_34710; 3-methylcrotonyl-CoA carboxylase beta subunit: AOT14_34700.
(7) 3-Methylglutaconyl-CoA <=> (S)-3-Hydroxy-3-methylglutaryl-CoA. (S)-3-Hydroxy-3-methylglutaryl-CoA <=> 3-Methylglutaconyl-CoA + H2O (R02085, EC 4.2.1.18). Catalysed by methylglutaconyl-CoA hydratase: AOT14_20500.
(8) (S)-3-Hydroxy-3-methylglutaryl-CoA => Acetoacetate. (S)-3-Hydroxy-3-methylglutaryl-CoA <=> Acetyl-CoA + Acetoacetate (R01360, EC 4.1.3.4). Catalysed by hydroxymethylglutaryl-CoA lyase: hmgcL (AOT14_20510).

Further reactions
L-Leucine <=> 4-Methyl-2-oxopentanoate. L-Leucine + H2O + NAD+ <=> 4-Methyl-2-oxopentanoate + Ammonia + NADH + H+ (R01088, EC 1.4.1.9). Catalysed by leucine dehydrogenase: vdh (AOT14_13170).
3-Methyl-2-oxobutanoic acid + Thiamin diphosphate => 2-Methyl-1-hydroxypropyl-ThPP. 3-Methyl-2-oxobutanoic acid + Thiamin diphosphate <=> 2-Methyl-1-hydroxypropyl-ThPP + CO2 (R07599, EC 1.2.4.4). Catalysed by 2-oxoisovalerate dehydrogenase E1 component subunit alpha: pdhA; 2-oxoisovalerate dehydrogenase E1 component subunit beta: AOT14_32830; 2-oxoisovalerate dehydrogenase E1 component: AOT14_22180.
2-Methyl-1-hydroxypropyl-ThPP + Enzyme N6-(lipoyl)lysine <=> [Dihydrolipoyllysine-residue (2-methylpropanoyl)transferase] S-(2-methylpropanoyl)dihydrolipoyllysine + Thiamin diphosphate (R07600, EC 1.2.4.4). Catalysed by 2-oxoisovalerate dehydrogenase E1 component subunit alpha: pdhA; 2-oxoisovalerate dehydrogenase E1 component subunit beta: AOT14_32830; 2-oxoisovalerate dehydrogenase E1 component: AOT14_22180.
(S)-3-Methyl-2-oxopentanoic acid + Thiamin diphosphate => 2-Methyl-1-hydroxybutyl-ThPP. (S)-3-Methyl-2-oxopentanoic acid + Thiamin diphosphate <=> 2-Methyl-1-hydroxybutyl-ThPP + CO2 (R07603, EC 1.2.4.4). Catalysed by 2-oxoisovalerate dehydrogenase E1 component subunit alpha: pdhA; 2-oxoisovalerate dehydrogenase E1 component subunit beta: AOT14_32830; 2-oxoisovalerate dehydrogenase E1 component: AOT14_22180.
Enzyme N6-(lipoyl)lysine + 2-Methyl-1-hydroxybutyl-ThPP => [Dihydrolipoyllysine-residue (2-methylpropanoyl)transferase] S-(2-methylbutanoyl)dihydrolipoyllysine + Thiamin diphosphate. 2-Methyl-1-hydroxybutyl-ThPP + Enzyme N6-(lipoyl)lysine <=> [Dihydrolipoyllysine-residue (2-methylpropanoyl)transferase] S-(2-methylbutanoyl)dihydrolipoyllysine + Thiamin diphosphate (R07604, EC 1.2.4.4). Catalysed by 2-oxoisovalerate dehydrogenase E1 component subunit alpha: pdhA; 2-oxoisovalerate dehydrogenase E1 component subunit beta: AOT14_32830; 2-oxoisovalerate dehydrogenase E1 component: AOT14_22180.
[Dihydrolipoyllysine-residue (2-methylpropanoyl)transferase] S-(2-methylbutanoyl)dihydrolipoyllysine => (S)-2-Methylbutanoyl-CoA + Enzyme N6-(dihydrolipoyl)lysine. (S)-2-Methylbutanoyl-CoA + Enzyme N6-(dihydrolipoyl)lysine <=> CoA + [Dihydrolipoyllysine-residue (2-methylpropanoyl)transferase] S-(2-methylbutanoyl)dihydrolipoyllysine (R03174, EC 2.3.1.168). Catalysed by 2-oxoisovalerate dehydrogenase E2 component (dihydrolipoyl transacylase): AOT14_32850.
2-Methylbut-2-enoyl-CoA => (2S,3S)-3-Hydroxy-2-methylbutanoyl-CoA. (2S,3S)-3-Hydroxy-2-methylbutanoyl-CoA <=> 2-Methylbut-2-enoyl-CoA + H2O (R04204, EC 4.2.1.17). Catalysed by 3-hydroxyacyl-CoA dehydrogenase / enoyl-CoA hydratase / 3-hydroxybutyryl-CoA epimerase: AOT14_12840.
(2S,3S)-3-Hydroxy-2-methylbutanoyl-CoA <=> 2-Methylacetoacetyl-CoA. (2S,3S)-3-Hydroxy-2-methylbutanoyl-CoA + NAD+ <=> 2-Methylacetoacetyl-CoA + NADH + H+ (R04203, EC 1.1.1.35). Catalysed by 3-hydroxyacyl-CoA dehydrogenase: AOT14_01810; 3-hydroxyacyl-CoA dehydrogenase / enoyl-CoA hydratase / 3-hydroxybutyryl-CoA epimerase: AOT14_12840.
2-Methylacetoacetyl-CoA => Propanoyl-CoA + Acetyl-CoA. Propanoyl-CoA + Acetyl-CoA <=> CoA + 2-Methylacetoacetyl-CoA (R00927, EC 2.3.1.16). Catalysed by acetyl-CoA acyltransferase: AOT14_21760.
Acetyl-CoA <=> Acetoacetyl-CoA. 2 Acetyl-CoA <=> CoA + Acetoacetyl-CoA (R00238, EC 2.3.1.16, 2.3.1.9). Catalysed by acetyl-CoA C-acetyltransferase: fadI_1 (AOT14_04110), fadI_2 (AOT14_05220), AOT14_13150; acetyl-CoA acyltransferase: AOT14_21760.
[Dihydrolipoyllysine-residue (2-methylpropanoyl)transferase] S-(2-methylpropanoyl)dihydrolipoyllysine => 2-Methylpropanoyl-CoA + Enzyme N6-(dihydrolipoyl)lysine. 2-Methylpropanoyl-CoA + Enzyme N6-(dihydrolipoyl)lysine <=> CoA + [Dihydrolipoyllysine-residue (2-methylpropanoyl)transferase] S-(2-methylpropanoyl)dihydrolipoyllysine (R02662, EC 2.3.1.168). Catalysed by 2-oxoisovalerate dehydrogenase E2 component (dihydrolipoyl transacylase): AOT14_32850.
2-Methylprop-2-enoyl-CoA => (S)-3-Hydroxyisobutyryl-CoA. 2-Methylprop-2-enoyl-CoA + H2O <=> (S)-3-Hydroxyisobutyryl-CoA (R04224, EC 4.2.1.17). Catalysed by 3-hydroxyacyl-CoA dehydrogenase / enoyl-CoA hydratase / 3-hydroxybutyryl-CoA epimerase: AOT14_12840.
3-Methylcrotonyl-CoA <=> 3-Hydroxyisovaleryl-CoA. 3-Hydroxyisovaleryl-CoA <=> 3-Methylcrotonyl-CoA + H2O (R04137, EC 4.2.1.17). Catalysed by 3-hydroxyacyl-CoA dehydrogenase / enoyl-CoA hydratase / 3-hydroxybutyryl-CoA epimerase: AOT14_12840.
Acetoacetate <=> Acetoacetyl-CoA. Succinyl-CoA + Acetoacetate <=> Succinate + Acetoacetyl-CoA (R00410, EC 2.8.3.5). Catalysed by 3-oxoacid CoA-transferase subunit A: lpsI (AOT14_06430); 3-oxoacid CoA-transferase subunit B: lpsJ (AOT14_06440).
L-Valine <=> 3-Methyl-2-oxobutanoic acid. L-Valine + 2-Oxoglutarate <=> 3-Methyl-2-oxobutanoic acid + L-Glutamate (R01214, EC 2.6.1.42). Catalysed by branched-chain amino acid aminotransferase: ilvE.
L-Valine <=> 3-Methyl-2-oxobutanoic acid. L-Valine + H2O + NAD+ <=> 3-Methyl-2-oxobutanoic acid + Ammonia + NADH + H+ (R01434, EC 1.4.1.9). Catalysed by leucine dehydrogenase: vdh.
L-Isoleucine <=> (S)-3-Methyl-2-oxopentanoic acid. L-Isoleucine + 2-Oxoglutarate <=> (S)-3-Methyl-2-oxopentanoic acid + L-Glutamate (R02199, EC 2.6.1.42). Catalysed by branched-chain amino acid aminotransferase: ilvE.

This pathway is Valine, leucine and isoleucine degradation - Stenotrophomonas acidaminiphila.
KEGG pathway sacz00280
Class: Metabolism > Amino acid metabolism

Modules complete in this genome
Leucine degradation, leucine => acetoacetate + acetyl-CoA (M00036)
